Peptidyl-diphthamide biosynthesis in Daphnia pulex

Class: Protein modification. Proteins placed by automatic annotation (unreviewed entries).

Member: diphthine--ammonia ligase (EC 6.3.1.14). Genes: DAPPUDRAFT_198635 (E9GTY3)
  diphthine-[translation elongation factor 2] + NH4(+) + ATP = diphthamide-[translation elongation factor 2] + AMP + diphosphate + H(+) [RHEA:19753]
Member: 2-(3-amino-3-carboxypropyl)histidine synthase (EC 2.5.1.108). Genes: DAPPUDRAFT_307434 (E9H287)
  L-histidyl-[translation elongation factor 2] + S-adenosyl-L-methionine = 2-[(3S)-amino-3-carboxypropyl]-L-histidyl-[translation elongation factor 2] + S-methyl-5'-thioadenosine + H(+) [RHEA:36783]
Member: diphthine methyl ester synthase (EC 2.1.1.314). Genes: DAPPUDRAFT_331033 (E9HLA8)
  2-[(3S)-amino-3-carboxypropyl]-L-histidyl-[translation elongation factor 2] + 4 S-adenosyl-L-methionine = diphthine methyl ester-[translation elongation factor 2] + 4 S-adenosyl-L-homocysteine + 3 H(+) [RHEA:42652]
Other members. Genes: DAPPUDRAFT_302455 (E9HND8)
